RNA biosynthesis > RNA polymerase II-dependent transcription > transcription co-activation > MEDIATOR complex > middle module > component MED31
Acer truncatum, MapMan bin assignment (PLAZA 5.0)

Identifier: 15.3.4.4.2.6
Parent bin: RNA biosynthesis > RNA polymerase II-dependent transcription > transcription co-activation > MEDIATOR complex > middle module

Genes assigned to this bin (2):
- Atru.chr6.1973
- Atru.chr6.592
